One subsystem of Gemmobacter-aquarius (paromita98/RECONSTRUCTION-OF-GENOME-SCALE-METABOLIC-MODEL), a genome-scale metabolic model of Paragemmobacter aquarius: 7 reactions and 2 genes.

1. D-glucose-6-phosphate aldose-ketose-isomerase, EC 5.3.1.9
   D-glucose-6-phosphate <=> D-fructose-6-phosphate  (cytosol)
   Genes: NZ_CP028918_1_1829384_1827819

2. beta-D-Glucose 6-phosphate ketol-isomerase, EC 5.3.1.9
   beta-D-Glucose 6-phosphate <=> D-fructose-6-phosphate  (cytosol)
   Genes: NZ_CP028918_1_1829384_1827819

3. D-glucose-6-phosphate:NADP+ 1-oxidoreductase, EC 1.1.1.49
   NADP + D-glucose-6-phosphate <=> H+ + NADPH + 6-phospho-D-glucono-1-5-lactone  (cytosol)
   Genes: NZ_CP028918_1_1831538_1830111

4. beta-D-Glucose-6-phosphate:NADP+ 1-oxoreductase, EC 1.1.1.49
   NADP + beta-D-Glucose 6-phosphate <=> H+ + NADPH + 6-phospho-D-glucono-1-5-lactone  (cytosol)
   Genes: NZ_CP028918_1_1831538_1830111

5. D-glucose-6-phosphate:NADP+ 1-oxidoreductase, EC 1.1.1.49
   NADP + 6-O-phosphonato-alpha-D-glucopyranose <=> H+ + NADPH + 6-phospho-D-glucono-1-5-lactone  (cytosol)
   Genes: NZ_CP028918_1_1831538_1830111

6. alpha-D-Glucose 6-phosphate ketol-isomerase, EC 5.3.1.9
   D-glucose-6-phosphate <=> beta-D-Glucose 6-phosphate  (cytosol)
   Genes: NZ_CP028918_1_1829384_1827819

7. alpha-D-Glucose 6-phosphate ketol-isomerase, EC 5.3.1.9
   6-O-phosphonato-alpha-D-glucopyranose <=> 6-O-phosphonato-beta-D-fructofuranose  (cytosol)
   Genes: NZ_CP028918_1_1829384_1827819

Subsystem: formaldehyde oxidation I